Organism: Leptospira fluminis. Proteins placed by automatic annotation (unreviewed entries).

Sub-pathway: L-isoleucine from 2-oxobutanoate
Step 1 of 4: acetolactate synthase (EC 2.2.1.6). Genes: ilvB (EHO61_14770, A0A4R9GLI9), ilvN (EHO61_13415, A0A4R9GMG6), ilvB (EHO61_13410, A0A4R9GMT9)
  2 pyruvate + H(+) = (2S)-2-acetolactate + CO2 [RHEA:25249]
Step 2 of 4: ketol-acid reductoisomerase (NADP(+)) (EC 1.1.1.86); ketol-acid reductoisomerase [NAD(P)(+)] (EC 1.1.1.383). Genes: ilvC (EHO61_04130, A0A4R9GS64)
  (2R)-2,3-dihydroxy-3-methylbutanoate + NADP(+) = (2S)-2-acetolactate + NADPH + H(+) [RHEA:22068]
  (2R,3R)-2,3-dihydroxy-3-methylpentanoate + NADP(+) = (S)-2-ethyl-2-hydroxy-3-oxobutanoate + NADPH + H(+) [RHEA:13493]
Step 3 of 4: dihydroxy-acid dehydratase (EC 4.2.1.9). Genes: ilvD (EHO61_02760, A0A4R9GRJ4)
  (2R,3R)-2,3-dihydroxy-3-methylpentanoate = (S)-3-methyl-2-oxopentanoate + H2O [RHEA:27694]
  (2R)-2,3-dihydroxy-3-methylbutanoate = 3-methyl-2-oxobutanoate + H2O [RHEA:24809]
Step 4 of 4: branched-chain-amino-acid transaminase (EC 2.6.1.42). Genes: ilvE (EHO61_04475, A0A4R9GSC1)
  L-isoleucine + 2-oxoglutarate = (S)-3-methyl-2-oxopentanoate + L-glutamate [RHEA:24801]
  L-valine + 2-oxoglutarate = 3-methyl-2-oxobutanoate + L-glutamate [RHEA:24813]
  L-leucine + 2-oxoglutarate = 4-methyl-2-oxopentanoate + L-glutamate [RHEA:18321]

Pathway: L-isoleucine biosynthesis (amino-acid biosynthesis) in Leptospira fluminis.
